# Polyketide sugar unit biosynthesis - Sphingomonas psychrotolerans
KEGG pathway sphc00523
Organism: Sphingomonas psychrotolerans (Prokaryotes > Bacteria > Alphaproteobacteria > Sphingomonas)
The steps and any description are KEGG's general ones. This genome's genes are matched to them by orthology.
Class: Metabolism > Metabolism of terpenoids and polyketides

dTDP-L-Rha biosynthesis, Glc-1P => dTDP-L-Rha (module M00793, partly present):
(1) D-Glucose 1-phosphate => dTDP-glucose. dTTP + D-Glucose 1-phosphate <=> Diphosphate + dTDP-glucose (R02328, EC 2.7.7.24). Catalysed by glucose-1-phosphate thymidylyltransferase: rfbA (CVN68_21920).
(2) dTDP-glucose => dTDP-4-oxo-6-deoxy-D-glucose. dTDP-glucose <=> dTDP-4-oxo-6-deoxy-D-glucose + H2O (R06513, EC 4.2.1.46). Catalysed by dTDP-glucose 4,6-dehydratase: rfbB (CVN68_21925).
(3) dTDP-4-oxo-6-deoxy-D-glucose => dTDP-4-dehydro-beta-L-rhamnose. Reaction R06514. No gene is listed for this step.
(4) dTDP-4-dehydro-beta-L-rhamnose => dTDP-L-rhamnose. dTDP-L-rhamnose + NADP+ <=> dTDP-4-dehydro-beta-L-rhamnose + NADPH + H+ (R02777, EC 1.1.1.133). Catalysed by dTDP-4-dehydrorhamnose reductase: CVN68_00510.

Compounds on the reference map, across all species:
D-Glucose 1-phosphate; dTDP-4-dehydro-beta-L-rhamnose; dTDP-glucose; dTDP-6-deoxy-beta-L-talose; dTDP-L-rhamnose; dTDP-4-amino-4,6-dideoxy-D-glucose; dTDP-D-glucuronate; dTDP-3,4-dioxo-2,6-dideoxy-D-glucose; dTDP-D-fucose; dTDP-4-dimethylamino-4,6-dideoxy-5-C-methyl-D-allose; dTDP-4-oxo-5-C-methyl-L-rhamnose; dTDP-4-amino-4,6-dideoxy-5-C-methyl-D-allose; dTDP-4-oxo-6-deoxy-D-glucose; dTDP-3-oxo-6-deoxy-D-glucose; dTDP-3-oxo-4,6-dideoxy-D-glucose; dTDP-3-amino-3,4,6-trideoxy-D-glucose; dTDP-D-desosamine; dTDP-6-deoxy-D-allose; dTDP-3-methyl-4-oxo-2,6-dideoxy-L-allose; dTDP-L-mycarose; Maltol; dTDP-L-megosamine; dTDP-L-olivose; dTDP-L-oleandrose; dTDP-4-oxo-2,6-dideoxy-D-glucose; dTDP-3-amino-3,6-dideoxy-D-glucose; dTDP-4-oxo-6-deoxy-D-allose; dTDP-4-oxo-2,6-dideoxy-L-mannose; dTDP-4-oxo-2,6-dideoxy-D-allose; dTDP-D-mycaminose; dTDP-3-amino-2,3,6-trideoxy-4-keto-D-glucose; dTDP-5-dimethyl-L-lyxose; dTDP-3-oxo-2,6-dideoxy-D-glucose; dTDP-2,6-dideoxy-D-kanosamine; dTDP-D-angolosamine; dTDP-4-oxo-2,3,6-trideoxy-D-glucose; dTDP-4-amino-2,3,4,6-tetradeoxy-D-glucose; dTDP-D-forosamine; dTDP-3-methyl-4-oxo-2,6-dideoxy-D-glucose; dTDP-3-amino-3,6-dideoxy-alpha-D-galactopyranose; dTDP-3-dimethylamino-3,6-dideoxy-alpha-D-galactopyranose; dTDP-3-dehydro-6-deoxy-alpha-D-galactopyranose; dTDP-3-acetamido-3,6-dideoxy-alpha-D-galactopyranose; dTDP-alpha-D-fucofuranose; dTDP-3-O-methyl-4-oxo-2,6-dideoxy-L-mannose; dTDP-3-N,N-dimethylamino-2,3,6-trideoxy-4-keto-D-glucose; dTDP-3-N,N-dimethylamino-4-oxo-2,3,6-trideoxy-L-allose; dTDP-4-hydroxyamino-4,6-dideoxy-alpha-D-glucose; dTDP-4-deoxy-4-thio-alpha-D-digitoxose; dTDP-3-O-methyl-beta-L-rhamnose; dTDP-4-oxo-alpha-D-xylose; dTDP-4-oxo-2-deoxy-alpha-D-pentos-2-ene; dTDP-4-oxo-2-deoxy-beta-L-xylose; dTDP-4-amino-2,4-dideoxy-beta-L-xylose; dTDP-4-methylamino-2,4-dideoxy-beta-L-xylose; dTDP-4-ethylamino-3-O-methyl-2,4-dideoxy-L-threo-pentopyranose; dTDP-3-methyl-4-oxo-alpha-D-ribopyranose; dTDP-madurosamine

Related pathways:
Novobiocin biosynthesis; Amino sugar and nucleotide sugar metabolism; Streptomycin biosynthesis
